# BGIOSGA009049 targets (part 2 of 2)

Organism: Oryza sativa Indica Group
Source: PlantRegMap
Method: promoter scan with the factor's binding motif, no further support

Genes with the motif in their promoter, continued:
BGIOSGA037455, BGIOSGA018276, BGIOSGA013593, BGIOSGA007472, BGIOSGA016804, BGIOSGA008077, BGIOSGA025624, BGIOSGA015695, BGIOSGA017293, BGIOSGA015254, BGIOSGA030016, BGIOSGA024766, BGIOSGA037802, BGIOSGA010308, BGIOSGA035611, BGIOSGA013435, BGIOSGA001207, BGIOSGA024113, BGIOSGA014295, BGIOSGA031746, BGIOSGA013663, BGIOSGA030465, BGIOSGA017335, BGIOSGA002255, BGIOSGA020448,
BGIOSGA009241, BGIOSGA036154, BGIOSGA033825, BGIOSGA029780, BGIOSGA021958, BGIOSGA022081, BGIOSGA023539, BGIOSGA037903, BGIOSGA036215, BGIOSGA011802, BGIOSGA007569, BGIOSGA010219, BGIOSGA001512, BGIOSGA033141, BGIOSGA015183, BGIOSGA019856, BGIOSGA006766, BGIOSGA018524, BGIOSGA004980, BGIOSGA029073, BGIOSGA001833, BGIOSGA034164, BGIOSGA029990, BGIOSGA001417, BGIOSGA010273,
BGIOSGA002432, BGIOSGA021178, BGIOSGA013884, BGIOSGA011618, BGIOSGA019189, BGIOSGA022631, BGIOSGA035270, BGIOSGA037430, BGIOSGA035988, BGIOSGA033040, BGIOSGA025610, BGIOSGA035655, BGIOSGA003807, BGIOSGA003177, BGIOSGA005448, BGIOSGA037648, BGIOSGA011048, BGIOSGA033323, BGIOSGA015308, BGIOSGA036094, BGIOSGA023931, BGIOSGA008601, BGIOSGA011525, BGIOSGA029880, BGIOSGA026010,
BGIOSGA011040, BGIOSGA025242, BGIOSGA037416, BGIOSGA010679, BGIOSGA013781, BGIOSGA004365, BGIOSGA021372, BGIOSGA001887, BGIOSGA001931, BGIOSGA037532, BGIOSGA001954, BGIOSGA001733, BGIOSGA024799, BGIOSGA009485, BGIOSGA033425, BGIOSGA008199, BGIOSGA016823, BGIOSGA025741, BGIOSGA021642, BGIOSGA014439, BGIOSGA029436, BGIOSGA009509, BGIOSGA003241, BGIOSGA023778, BGIOSGA027572,
BGIOSGA001816, BGIOSGA011364, BGIOSGA013657, BGIOSGA035799, BGIOSGA002193, BGIOSGA008542, BGIOSGA031351, BGIOSGA037512, BGIOSGA020047, BGIOSGA024819, BGIOSGA011435, BGIOSGA002321, BGIOSGA010174, BGIOSGA020501, BGIOSGA022966, BGIOSGA032672, BGIOSGA008470, BGIOSGA032081, BGIOSGA023272, BGIOSGA021545, BGIOSGA034119, BGIOSGA026580, BGIOSGA027408, BGIOSGA035084, BGIOSGA018343,
BGIOSGA028020, BGIOSGA037108, BGIOSGA018159, BGIOSGA027020, BGIOSGA000429, BGIOSGA027851, BGIOSGA008308, BGIOSGA028617, BGIOSGA026317, BGIOSGA025869, BGIOSGA033829, BGIOSGA020785, BGIOSGA021699, BGIOSGA029796, BGIOSGA006997, BGIOSGA034668, BGIOSGA035414, BGIOSGA018207, BGIOSGA010254, BGIOSGA016214, BGIOSGA003998, BGIOSGA009820, BGIOSGA033486, BGIOSGA015456, BGIOSGA033431,
BGIOSGA022538, BGIOSGA035362, BGIOSGA013800, BGIOSGA031768, BGIOSGA035600, BGIOSGA013854, BGIOSGA013363, BGIOSGA008395, BGIOSGA035013, BGIOSGA023981, BGIOSGA016353, BGIOSGA016349, BGIOSGA024496, BGIOSGA014694, BGIOSGA026441, BGIOSGA024845, BGIOSGA027321, BGIOSGA034698, BGIOSGA036267, BGIOSGA010516, BGIOSGA028083, BGIOSGA029414, BGIOSGA022615, BGIOSGA007097, BGIOSGA037963,
BGIOSGA015102, BGIOSGA028132, BGIOSGA011293, BGIOSGA031839, BGIOSGA001810, BGIOSGA012222, BGIOSGA004019, BGIOSGA007412, BGIOSGA014693, BGIOSGA033188, BGIOSGA021175, BGIOSGA017069, BGIOSGA032145, BGIOSGA033488, BGIOSGA018427, BGIOSGA035923, BGIOSGA022359, BGIOSGA022641, BGIOSGA002177, BGIOSGA036479, BGIOSGA003036, BGIOSGA002172, BGIOSGA027906, BGIOSGA019898, BGIOSGA027812,
BGIOSGA037354, BGIOSGA027513, BGIOSGA010777, BGIOSGA013181, BGIOSGA004880, BGIOSGA006892, BGIOSGA005225, BGIOSGA016747, BGIOSGA013241, BGIOSGA014379, BGIOSGA015634, BGIOSGA012890, BGIOSGA008237, BGIOSGA034586, BGIOSGA004008, BGIOSGA036865, BGIOSGA006405, BGIOSGA020760, BGIOSGA007468, BGIOSGA002289, BGIOSGA034959, BGIOSGA010108, BGIOSGA033395, BGIOSGA037618, BGIOSGA002431,
BGIOSGA013303, BGIOSGA022011, BGIOSGA005822, BGIOSGA030835, BGIOSGA023081, BGIOSGA002596, BGIOSGA032629, BGIOSGA020380, BGIOSGA020196, BGIOSGA030785, BGIOSGA032456, BGIOSGA010875, BGIOSGA032331, BGIOSGA014916, BGIOSGA010336, BGIOSGA015774, BGIOSGA002823, BGIOSGA026627, BGIOSGA008218, BGIOSGA021144, BGIOSGA023924, BGIOSGA034590, BGIOSGA017301, BGIOSGA037036, BGIOSGA018692,
BGIOSGA023070, BGIOSGA033032, BGIOSGA028583, BGIOSGA018292, BGIOSGA015894, BGIOSGA036586, BGIOSGA023659, BGIOSGA019436, BGIOSGA008707, BGIOSGA025199, BGIOSGA015239, BGIOSGA002361, BGIOSGA026360, BGIOSGA037440, BGIOSGA015562, BGIOSGA019715, BGIOSGA031754, BGIOSGA012312, BGIOSGA026541, BGIOSGA030754, BGIOSGA027122, BGIOSGA019370, BGIOSGA033646, BGIOSGA031820, BGIOSGA013004,
BGIOSGA005631, BGIOSGA015435, BGIOSGA006328, BGIOSGA038135, BGIOSGA035404, BGIOSGA023636, BGIOSGA030940, BGIOSGA022684, BGIOSGA021387, BGIOSGA019046, BGIOSGA014613, BGIOSGA000371, BGIOSGA032935, BGIOSGA025490, BGIOSGA017714, BGIOSGA019622, BGIOSGA015192, BGIOSGA026269, BGIOSGA028807, BGIOSGA024642, BGIOSGA030602, BGIOSGA005606, BGIOSGA037289, BGIOSGA002691, BGIOSGA016789,
BGIOSGA027301, BGIOSGA002106, BGIOSGA035916, BGIOSGA035566, BGIOSGA030489, BGIOSGA015415, BGIOSGA018733, BGIOSGA029361, BGIOSGA035641, BGIOSGA002910, BGIOSGA025875, BGIOSGA005197, BGIOSGA020541, BGIOSGA002039, BGIOSGA029356, BGIOSGA034818, BGIOSGA001533, BGIOSGA002498, BGIOSGA023855, BGIOSGA013282, BGIOSGA010261, BGIOSGA005572, BGIOSGA012718, BGIOSGA019052, BGIOSGA006004,
BGIOSGA018869, BGIOSGA020841, BGIOSGA012451, BGIOSGA022703, BGIOSGA022892, BGIOSGA011388, BGIOSGA026799, BGIOSGA012475, BGIOSGA010772, BGIOSGA035145, BGIOSGA008599, BGIOSGA014322, BGIOSGA021063, BGIOSGA017341, BGIOSGA027971, BGIOSGA020017, BGIOSGA026396, BGIOSGA028431, BGIOSGA033142, BGIOSGA030973, BGIOSGA000943, BGIOSGA033987, BGIOSGA005670, BGIOSGA033842, BGIOSGA026692,
BGIOSGA028273, BGIOSGA013432, BGIOSGA037284, BGIOSGA034086, BGIOSGA029559, BGIOSGA012473, BGIOSGA023372, BGIOSGA013389, BGIOSGA032800, BGIOSGA006377, BGIOSGA015137, BGIOSGA008712, BGIOSGA002772, BGIOSGA007276, BGIOSGA011434, BGIOSGA026903, BGIOSGA002418, BGIOSGA004541, BGIOSGA029589, BGIOSGA037401, BGIOSGA031073, BGIOSGA020706, BGIOSGA018028, BGIOSGA020122, BGIOSGA007075,
BGIOSGA002930, BGIOSGA000827, BGIOSGA002985, BGIOSGA015943, BGIOSGA021037, BGIOSGA022120, BGIOSGA029089, BGIOSGA011701, BGIOSGA001453, BGIOSGA035841, BGIOSGA024431, BGIOSGA005141, BGIOSGA015132, BGIOSGA024907, BGIOSGA035367, BGIOSGA014545, BGIOSGA013550, BGIOSGA031448, BGIOSGA020013, BGIOSGA034466, BGIOSGA029118, BGIOSGA006947, BGIOSGA018102, BGIOSGA019966, BGIOSGA002786,
BGIOSGA036303, BGIOSGA021977, BGIOSGA020002, BGIOSGA015211, BGIOSGA007869, BGIOSGA022427, BGIOSGA025863, BGIOSGA003963, BGIOSGA018301, BGIOSGA025750, BGIOSGA007673, BGIOSGA019685, BGIOSGA000961, BGIOSGA016609, BGIOSGA033941, BGIOSGA024107, BGIOSGA006018, BGIOSGA005705, BGIOSGA005083, BGIOSGA013836, BGIOSGA010890, BGIOSGA032288, BGIOSGA014308, BGIOSGA033516, BGIOSGA002737,
BGIOSGA022918, BGIOSGA003418, BGIOSGA015628, BGIOSGA037205, BGIOSGA007993, BGIOSGA014088, BGIOSGA031313, BGIOSGA035909, BGIOSGA011747, BGIOSGA002587, BGIOSGA001467, BGIOSGA000475, BGIOSGA017070, BGIOSGA023768, BGIOSGA003156, BGIOSGA037007, BGIOSGA012500, BGIOSGA022743, BGIOSGA025435, BGIOSGA007031, BGIOSGA007932, BGIOSGA015134, BGIOSGA009890, BGIOSGA008521, BGIOSGA031435,
BGIOSGA017361, BGIOSGA003818, BGIOSGA022523, BGIOSGA020633, BGIOSGA015979, BGIOSGA034805, BGIOSGA013530, BGIOSGA011961, BGIOSGA030433, BGIOSGA033702, BGIOSGA035813, BGIOSGA028455, BGIOSGA029868, BGIOSGA040186, BGIOSGA024173, BGIOSGA014315, BGIOSGA036100, BGIOSGA040651, BGIOSGA023073, BGIOSGA001324, BGIOSGA028275, BGIOSGA026859, BGIOSGA013344, BGIOSGA025807, BGIOSGA026048,
BGIOSGA024681, BGIOSGA002217, BGIOSGA036212, BGIOSGA018308, BGIOSGA030747, BGIOSGA023884, BGIOSGA028653, BGIOSGA040745, BGIOSGA009903, BGIOSGA035581, BGIOSGA010939, BGIOSGA029766, BGIOSGA035305, BGIOSGA016745, BGIOSGA008674, BGIOSGA034571, BGIOSGA018636, BGIOSGA022528, BGIOSGA012155, BGIOSGA036114, BGIOSGA021035, BGIOSGA011407, BGIOSGA036587, BGIOSGA009137, BGIOSGA017747,
BGIOSGA019410, BGIOSGA012921, BGIOSGA020070, BGIOSGA012039, BGIOSGA031899, BGIOSGA012982, BGIOSGA004432, BGIOSGA008125, BGIOSGA027055, BGIOSGA024832, BGIOSGA038405, BGIOSGA037452, BGIOSGA001359, BGIOSGA002387, BGIOSGA023413, BGIOSGA006924, BGIOSGA032462, BGIOSGA021654, BGIOSGA023196, BGIOSGA009789, BGIOSGA001317, BGIOSGA025639, BGIOSGA023300, BGIOSGA002414, BGIOSGA020097,
BGIOSGA012464, BGIOSGA035423, BGIOSGA013018, BGIOSGA009379, BGIOSGA005548, BGIOSGA026122, BGIOSGA002189, BGIOSGA015480, BGIOSGA026528, BGIOSGA027387, BGIOSGA003151, BGIOSGA033203, BGIOSGA016763, BGIOSGA030364, BGIOSGA025622, BGIOSGA019929, BGIOSGA029037, BGIOSGA002347, BGIOSGA007010, BGIOSGA032222, BGIOSGA004752, BGIOSGA017223, BGIOSGA019695, BGIOSGA021762, BGIOSGA034702,
BGIOSGA014169, BGIOSGA025196, BGIOSGA037676, BGIOSGA010195, BGIOSGA003103, BGIOSGA032781, BGIOSGA035950, BGIOSGA005239, BGIOSGA003379, BGIOSGA000271, BGIOSGA037113, BGIOSGA010582, BGIOSGA017114, BGIOSGA029193, BGIOSGA037737, BGIOSGA007282, BGIOSGA000804, BGIOSGA008288, BGIOSGA019369, BGIOSGA024355, BGIOSGA030444, BGIOSGA027743, BGIOSGA031817, BGIOSGA020487, BGIOSGA017906,
BGIOSGA008158, BGIOSGA026097, BGIOSGA002826, BGIOSGA028826, BGIOSGA005740, BGIOSGA032304, BGIOSGA010089, BGIOSGA012162, BGIOSGA016311, BGIOSGA030402, BGIOSGA017111, BGIOSGA021647, BGIOSGA039617, BGIOSGA013727, BGIOSGA001898, BGIOSGA024329, BGIOSGA026650, BGIOSGA000597, BGIOSGA019324, BGIOSGA021495, BGIOSGA011274, BGIOSGA002093, BGIOSGA027754, BGIOSGA001710, BGIOSGA029077,
BGIOSGA006395, BGIOSGA006429, BGIOSGA000144, BGIOSGA015405, BGIOSGA029938, BGIOSGA017074, BGIOSGA027268, BGIOSGA020147, BGIOSGA029698, BGIOSGA037183, BGIOSGA013035, BGIOSGA001433, BGIOSGA016561, BGIOSGA031060, BGIOSGA021979, BGIOSGA026144, BGIOSGA029446, BGIOSGA032641, BGIOSGA021465, BGIOSGA020033, BGIOSGA010448, BGIOSGA003479, BGIOSGA020629, BGIOSGA008076, BGIOSGA013799,
BGIOSGA021729, BGIOSGA032405, BGIOSGA009231, BGIOSGA003960, BGIOSGA013305, BGIOSGA001232, BGIOSGA024225, BGIOSGA017969, BGIOSGA033184, BGIOSGA024558, BGIOSGA033418, BGIOSGA037649, BGIOSGA004925, BGIOSGA026416, BGIOSGA016306, BGIOSGA005056, BGIOSGA013948, BGIOSGA014803, BGIOSGA033410, BGIOSGA008198, BGIOSGA001595, BGIOSGA024651, BGIOSGA001140, BGIOSGA024909, BGIOSGA020384,
BGIOSGA004280, BGIOSGA011932, BGIOSGA019271, BGIOSGA012607, BGIOSGA011597, BGIOSGA009712, BGIOSGA004754, BGIOSGA008480, BGIOSGA003218, BGIOSGA005340, BGIOSGA025127, BGIOSGA023845, BGIOSGA037609, BGIOSGA007262, BGIOSGA031818, BGIOSGA034269, BGIOSGA010914, BGIOSGA021622, BGIOSGA010854, BGIOSGA023555, BGIOSGA022337, BGIOSGA015836, BGIOSGA011599, BGIOSGA002615, BGIOSGA004642,
BGIOSGA037188, BGIOSGA025781, BGIOSGA021806, BGIOSGA030476, BGIOSGA004549, BGIOSGA013878, BGIOSGA012615, BGIOSGA012165, BGIOSGA027095, BGIOSGA036581, BGIOSGA038051, BGIOSGA017900, BGIOSGA001212, BGIOSGA037606, BGIOSGA022876, BGIOSGA003920, BGIOSGA026754, BGIOSGA010576, BGIOSGA030488, BGIOSGA033102, BGIOSGA036423, BGIOSGA019220, BGIOSGA037770, BGIOSGA029377, BGIOSGA024961,
BGIOSGA019117, BGIOSGA018518, BGIOSGA022708, BGIOSGA031196, BGIOSGA010579, BGIOSGA030461, BGIOSGA022581, BGIOSGA001653, BGIOSGA038659, BGIOSGA029111, BGIOSGA021034, BGIOSGA029070, BGIOSGA028352, BGIOSGA009679, BGIOSGA033072, BGIOSGA025762, BGIOSGA010800, BGIOSGA036270, BGIOSGA021182, BGIOSGA014972, BGIOSGA035002, BGIOSGA036540, BGIOSGA015240, BGIOSGA014699, BGIOSGA000176,
BGIOSGA012863, BGIOSGA029905, BGIOSGA033978, BGIOSGA025102, BGIOSGA016876, BGIOSGA028351, BGIOSGA020249, BGIOSGA027081, BGIOSGA036001, BGIOSGA029169, BGIOSGA024993, BGIOSGA000363, BGIOSGA007801, BGIOSGA005183, BGIOSGA007528, BGIOSGA030956, BGIOSGA002782, BGIOSGA027250, BGIOSGA013418, BGIOSGA029713, BGIOSGA024911, BGIOSGA024896, BGIOSGA000022, BGIOSGA024353, BGIOSGA023672,
BGIOSGA020414, BGIOSGA006214, BGIOSGA019889, BGIOSGA023655, BGIOSGA011537, BGIOSGA030812, BGIOSGA038231, BGIOSGA010817, BGIOSGA027328, BGIOSGA018860, BGIOSGA035989, BGIOSGA011094, BGIOSGA021312, BGIOSGA002209, BGIOSGA003417, BGIOSGA011053, BGIOSGA010770, BGIOSGA018678, BGIOSGA007017, BGIOSGA001935, BGIOSGA014701, BGIOSGA029931, BGIOSGA023540, BGIOSGA022282, BGIOSGA011784,
BGIOSGA035166, BGIOSGA029784, BGIOSGA029493, BGIOSGA009842, BGIOSGA027722, BGIOSGA023376, BGIOSGA038491, BGIOSGA034008, BGIOSGA019659, BGIOSGA013006, BGIOSGA021975, BGIOSGA031933, BGIOSGA020278, BGIOSGA024855, BGIOSGA010532, BGIOSGA008720, BGIOSGA036027, BGIOSGA000470, BGIOSGA014165, BGIOSGA035086, BGIOSGA033487, BGIOSGA001575, BGIOSGA015863, BGIOSGA012468, BGIOSGA024928,
BGIOSGA026770, BGIOSGA027978, BGIOSGA038933, BGIOSGA037625, BGIOSGA016362, BGIOSGA031024, BGIOSGA003766, BGIOSGA006860, BGIOSGA029517, BGIOSGA014485, BGIOSGA000276, BGIOSGA001373, BGIOSGA005323, BGIOSGA031138, BGIOSGA012889, BGIOSGA004966, BGIOSGA035658, BGIOSGA026929, BGIOSGA002397, BGIOSGA037816, BGIOSGA012298, BGIOSGA021006, BGIOSGA033904, BGIOSGA020729, BGIOSGA004933,
BGIOSGA033404, BGIOSGA019296, BGIOSGA010761, BGIOSGA013458, BGIOSGA013644, BGIOSGA018216, BGIOSGA000047, BGIOSGA028705, BGIOSGA025031, BGIOSGA012572, BGIOSGA019829, BGIOSGA024867, BGIOSGA008491, BGIOSGA014046, BGIOSGA001297, BGIOSGA016210, BGIOSGA012439, BGIOSGA013183, BGIOSGA024790, BGIOSGA026913, BGIOSGA008367, BGIOSGA021867, BGIOSGA029003, BGIOSGA039887, BGIOSGA031603,
BGIOSGA022503, BGIOSGA008659, BGIOSGA036058, BGIOSGA009064, BGIOSGA000292, BGIOSGA004243, BGIOSGA001073, BGIOSGA033071, BGIOSGA030049, BGIOSGA029659, BGIOSGA015104, BGIOSGA027267, BGIOSGA010397, BGIOSGA005779, BGIOSGA002452, BGIOSGA031042, BGIOSGA002663, BGIOSGA031400, BGIOSGA025805, BGIOSGA003688, BGIOSGA026499, BGIOSGA024011, BGIOSGA035970, BGIOSGA035809, BGIOSGA034611,
BGIOSGA028956, BGIOSGA038774, BGIOSGA024213, BGIOSGA026765, BGIOSGA022474, BGIOSGA011267, BGIOSGA014056, BGIOSGA018622, BGIOSGA027631, BGIOSGA021787, BGIOSGA021036, BGIOSGA003247, BGIOSGA006207, BGIOSGA029679, BGIOSGA027940, BGIOSGA037513, BGIOSGA003761, BGIOSGA009582, BGIOSGA016173, BGIOSGA003653, BGIOSGA009638, BGIOSGA018849, BGIOSGA014189, BGIOSGA005755, BGIOSGA033940,
BGIOSGA033786, BGIOSGA021971, BGIOSGA006960, BGIOSGA029491, BGIOSGA033443, BGIOSGA020199, BGIOSGA024696, BGIOSGA036550, BGIOSGA015933, BGIOSGA029014, BGIOSGA010082, BGIOSGA015083, BGIOSGA020235, BGIOSGA008637, BGIOSGA020385, BGIOSGA038460, BGIOSGA005527, BGIOSGA017472, BGIOSGA011296, BGIOSGA000182, BGIOSGA026147, BGIOSGA003687, BGIOSGA036506, BGIOSGA015541, BGIOSGA006259,
BGIOSGA035899, BGIOSGA036834, BGIOSGA036231, BGIOSGA013820, BGIOSGA020341, BGIOSGA020360, BGIOSGA006419, BGIOSGA035249, BGIOSGA032748, BGIOSGA027596, BGIOSGA020966, BGIOSGA034285, BGIOSGA026524, BGIOSGA010065, BGIOSGA011960, BGIOSGA008490, BGIOSGA010171, BGIOSGA036116, BGIOSGA036699, BGIOSGA000861, BGIOSGA004420, BGIOSGA013420, BGIOSGA018541, BGIOSGA024397, BGIOSGA015198,
BGIOSGA000845, BGIOSGA037516, BGIOSGA025474, BGIOSGA023370, BGIOSGA001360, BGIOSGA027995, BGIOSGA008440, BGIOSGA000750, BGIOSGA003726, BGIOSGA019868, BGIOSGA023468, BGIOSGA030495, BGIOSGA023284, BGIOSGA028651, BGIOSGA004267, BGIOSGA033008, BGIOSGA000387, BGIOSGA017903, BGIOSGA025895, BGIOSGA003253, BGIOSGA006338, BGIOSGA013177, BGIOSGA012832, BGIOSGA035937, BGIOSGA004930,
BGIOSGA012004, BGIOSGA018443, BGIOSGA018124, BGIOSGA038246, BGIOSGA037515, BGIOSGA023210, BGIOSGA010581, BGIOSGA009701, BGIOSGA036753, BGIOSGA009277, BGIOSGA016432, BGIOSGA011611, BGIOSGA001465, BGIOSGA004982, BGIOSGA013664, BGIOSGA007145, BGIOSGA021846, BGIOSGA026055, BGIOSGA007882, BGIOSGA004169, BGIOSGA026855, BGIOSGA013749, BGIOSGA009839, BGIOSGA012011, BGIOSGA032977,
BGIOSGA033044, BGIOSGA022660, BGIOSGA030468, BGIOSGA028738, BGIOSGA040514, BGIOSGA020368, BGIOSGA032598, BGIOSGA020994, BGIOSGA019646, BGIOSGA014201, BGIOSGA030795, BGIOSGA007429, BGIOSGA001644, BGIOSGA034993, BGIOSGA021541, BGIOSGA026610, BGIOSGA007595, BGIOSGA011931, BGIOSGA017462, BGIOSGA030107, BGIOSGA017272, BGIOSGA012293, BGIOSGA019350, BGIOSGA019841, BGIOSGA001747,
BGIOSGA020757, BGIOSGA028267, BGIOSGA009153, BGIOSGA031524, BGIOSGA025663, BGIOSGA010685, BGIOSGA001559, BGIOSGA018660, BGIOSGA030480, BGIOSGA029420, BGIOSGA030085, BGIOSGA004945, BGIOSGA020148, BGIOSGA021889, BGIOSGA002394, BGIOSGA034693, BGIOSGA017769, BGIOSGA032018, BGIOSGA032560, BGIOSGA023204, BGIOSGA008098, BGIOSGA017407, BGIOSGA031166, BGIOSGA034501, BGIOSGA028137,
BGIOSGA030248, BGIOSGA026083, BGIOSGA023537, BGIOSGA022479, BGIOSGA021533, BGIOSGA007713, BGIOSGA001562, BGIOSGA004835, BGIOSGA034354, BGIOSGA001966, BGIOSGA034791, BGIOSGA024342, BGIOSGA003889, BGIOSGA018153, BGIOSGA007497, BGIOSGA011710, BGIOSGA030966, BGIOSGA005181, BGIOSGA013112, BGIOSGA010789, BGIOSGA021325, BGIOSGA019999, BGIOSGA017606, BGIOSGA025733, BGIOSGA005480,
BGIOSGA005790, BGIOSGA013886, BGIOSGA000311, BGIOSGA010353, BGIOSGA020236, BGIOSGA026368, BGIOSGA029054, BGIOSGA006777, BGIOSGA026019, BGIOSGA029074, BGIOSGA007656, BGIOSGA040511, BGIOSGA019822, BGIOSGA003981, BGIOSGA026008, BGIOSGA008426, BGIOSGA017561, BGIOSGA006039, BGIOSGA008423, BGIOSGA016174, BGIOSGA021529, BGIOSGA020587, BGIOSGA021721, BGIOSGA028575, BGIOSGA020605,
BGIOSGA030671, BGIOSGA021509, BGIOSGA037021, BGIOSGA025074, BGIOSGA029466, BGIOSGA021715, BGIOSGA003281, BGIOSGA012625, BGIOSGA001561, BGIOSGA020525, BGIOSGA000239, BGIOSGA037736, BGIOSGA032507, BGIOSGA002623, BGIOSGA018482, BGIOSGA005599, BGIOSGA025343, BGIOSGA010811, BGIOSGA014506, BGIOSGA011593, BGIOSGA009819, BGIOSGA015142, BGIOSGA007480, BGIOSGA009210, BGIOSGA000007,
BGIOSGA018850, BGIOSGA011737, BGIOSGA027240, BGIOSGA017925, BGIOSGA037742, BGIOSGA001281, BGIOSGA029393, BGIOSGA022399, BGIOSGA027889, BGIOSGA015106, BGIOSGA008416, BGIOSGA029793, BGIOSGA024567, BGIOSGA018677, BGIOSGA017426, BGIOSGA033399, BGIOSGA025483, BGIOSGA018481, BGIOSGA020207, BGIOSGA011743, BGIOSGA015931, BGIOSGA028385, BGIOSGA024467, BGIOSGA013851, BGIOSGA023637,
BGIOSGA011381, BGIOSGA019078, BGIOSGA018305, BGIOSGA036002, BGIOSGA027619, BGIOSGA011205, BGIOSGA006776, BGIOSGA015568, BGIOSGA034216, BGIOSGA022261, BGIOSGA034440, BGIOSGA022433, BGIOSGA017337, BGIOSGA030212, BGIOSGA006126, BGIOSGA035547, BGIOSGA023429, BGIOSGA037189, BGIOSGA017644, BGIOSGA022504, BGIOSGA009462, BGIOSGA011315, BGIOSGA014392, BGIOSGA037086, BGIOSGA033701,
BGIOSGA024814, BGIOSGA023893, BGIOSGA017473, BGIOSGA018654, BGIOSGA029048, BGIOSGA026732, BGIOSGA009739, BGIOSGA018306, BGIOSGA003415, BGIOSGA018352, BGIOSGA030955, BGIOSGA018749, BGIOSGA019130, BGIOSGA000889, BGIOSGA016021, BGIOSGA021413, BGIOSGA032257, BGIOSGA040494, BGIOSGA020455, BGIOSGA016978, BGIOSGA010078, BGIOSGA025694
